One subsystem of model_violacein_fad (27410/group-assignment-2021-group_1_vibrio_natriegens_2021), a genome-scale metabolic model of Vibrio natriegens NBRC 15636 = ATCC 14048 = DSM 759: 3 reactions and 5 genes.
The model file names no subsystems; reactions are grouped by the subsystem or pathway that their identifiers have in BiGG, VMH, KEGG or MetaCyc, so a group may be only a fragment of its pathway.

- D-Glyceraldehyde + H+ + NADPH => Glycerol + NADP+ in the cytosol. Alcohol dehydrogenase  glycerol  NADP (EC 1.1.1.72), encoded by WP_020335920.1.
- ATP + Dihydroxyacetone => ADP + Dihydroxyacetone phosphate + H+ in the cytosol. Dihydroxyacetone kinase (EC 2.7.1.29), encoded by WP_020334177.1.
- D-Glyceraldehyde + H2O + NAD+ => (R)-Glycerate + 2 H+ + NADH in the cytosol. D-Glyceraldehyde dehydrogenase (EC 1.2.1.3), encoded by WP_014231945.1 or WP_020335441.1 or WP_024372674.1.

Subsystem: Glycerolipid metabolism